Organism: Eragrostis curvula
Source: MapMan bin assignment (PLAZA 5.0)

Genes assigned to this bin (1):
- EJB05_23367

MapMan bin: Nutrient uptake > nitrogen assimilation > nitrate uptake system > signalling factor (NRG2)
Identifier: 25.1.2.2
Parent bin: Nutrient uptake > nitrogen assimilation > nitrate uptake system
